Methionine biosynthesis in Actinomarinicola tropica SCSIO 58843

Genome GCF_009650215.1 (Actinomycetota); 8 of 10 orthologous groups present.

- ThrA, Homoserine dehydrogenase (COG0460; EC 1.1.1.3): GH723_RS05375 (WP_153758688.1, 434 aa)
  (1) L-homoserine + NAD(+) = L-aspartate 4-semialdehyde + NADH + H(+). (2) L-homoserine + NADP(+) = L-aspartate 4-semialdehyde + NADPH + H(+)
- MetC, Cystathionine gamma-synthase (COG0626; EC 2.5.1.48): GH723_RS08080 (WP_153759175.1, 398 aa), GH723_RS10030 (WP_153759513.1, 388 aa), GH723_RS15660 (WP_153760524.1, 363 aa)
  O-succinyl-L-homoserine + L-cysteine = L,L-cystathionine + succinate + H(+)
- MET2, Homoserine O-acetyltransferase (COG2021; EC 2.3.1.31): GH723_RS08075 (WP_153759174.1, 430 aa)
  L-homoserine + acetyl-CoA = O-acetyl-L-homoserine + CoA
- MET17, O-acetylhomoserine sulfhydrylase (COG2873; EC 2.5.1.49): GH723_RS05920 (WP_153758789.1, 439 aa)
  O-acetyl-L-homoserine + methanethiol = L-methionine + acetate + H(+)
- MetE, Methionine synthase II (cobalamin-independent) (COG0620; EC 2.1.1.14): GH723_RS05615 (WP_153758733.1, 342 aa)
  5-methyltetrahydropteroyltri-L-glutamate + L-homocysteine = tetrahydropteroyltri-L-glutamate + L-methionine
- MetH1, Methionine synthase I (cobalamin-dependent), methyltransferase domain (COG0646; EC 2.1.1.13): GH723_RS12590 (WP_153759974.1, 1155 aa)
  (6S)-5-methyl-5,6,7,8-tetrahydrofolate + L-homocysteine = (6S)-5,6,7,8-tetrahydrofolate + L-methionine
- MetH2, Methionine synthase I, cobalamin-binding domain (COG1410; EC 2.1.1.13): GH723_RS12590 (WP_153759974.1, 1155 aa)
  (6S)-5-methyl-5,6,7,8-tetrahydrofolate + L-homocysteine = (6S)-5,6,7,8-tetrahydrofolate + L-methionine
- MetK, S-adenosylmethionine synthetase (COG0192; EC 2.5.1.6): GH723_RS08795 (WP_153759296.1, 397 aa)
  L-methionine + ATP + H2O = S-adenosyl-L-methionine + phosphate + diphosphate
Not found in this genome: MetA (COG1897), MetK2 (COG1812)
